Organism: Arachidicoccus soli KIS59-12, genome GCF_003600625.1 (Bacteroidota); 4 of 8 orthologous groups of one pathway present.

- PlsC, 1-acyl-sn-glycerol-3-phosphate acyltransferase (COG0204; EC 2.3.1.51): D6B99_RS07610 (WP_119986652.1, 248 aa), D6B99_RS09845 (WP_119987642.1, 244 aa)
  a 1-acyl-sn-glycero-3-phosphate + an acyl-CoA = a 1,2-diacyl-sn-glycero-3-phosphate + CoA
- CdsA, CDP-diglyceride synthetase (COG0575; EC 2.7.7.41): D6B99_RS16555 (WP_119990471.1, 288 aa)
  a 1,2-diacyl-sn-glycero-3-phosphate + CTP + H(+) = a CDP-1,2-diacyl-sn-glycerol + diphosphate
- Psd, Phosphatidylserine decarboxylase (COG0688; EC 4.1.1.65): D6B99_RS16560 (WP_119990473.1, 219 aa)
  a 1,2-diacyl-sn-glycero-3-phospho-L-serine + H(+) = a 1,2-diacyl-sn-glycero-3-phosphoethanolamine + CO2
- PgpB, Membrane-associated phospholipid phosphatase (COG0671; EC 3.1.3.27): D6B99_RS12805 (WP_119989106.1, 217 aa)
  a 1,2-diacyl-sn-glycero-3-phospho-(1'-sn-glycero-3'-phosphate) + H2O = a 1,2-diacyl-sn-glycero-3-phospho-(1'-sn-glycerol) + phosphate
Not found in this genome: PlsB (COG2937), Cls (COG1502), PgsA (COG0558), PgpA (COG1267)

Pathway or system: Phospholipid biosynthesis.
